A KEGG organism pathway
Organism: Ectothiorhodospira haloalkaliphila (Prokaryotes > Bacteria > other Gammaproteobacteria > Ectothiorhodospira)
Projected from a reference pathway through KEGG orthologs, so not all of it need apply to this organism.
Only part of this genome's gene assignments is listed here.

[Reaction sequence 1]
1. L-Glutamate => L-Glutamyl-tRNA(Glu). tRNA(Glu) + L-Glutamate + ATP <=> L-Glutamyl-tRNA(Glu) + Diphosphate + AMP (R05578, EC 6.1.1.17). Catalysed by glutamyl-tRNA synthetase: M911_11095.
2. L-Glutamyl-tRNA(Glu) => (S)-4-Amino-5-oxopentanoate. L-Glutamyl-tRNA(Glu) + NADPH + H+ <=> (S)-4-Amino-5-oxopentanoate + tRNA(Glu) + NADP+ (R04109, EC 1.2.1.70). Catalysed by glutamyl-tRNA reductase: M911_03405.
3. (S)-4-Amino-5-oxopentanoate => 5-Aminolevulinate. 5-Aminolevulinate <=> (S)-4-Amino-5-oxopentanoate (R02272, EC 5.4.3.8). Catalysed by glutamate-1-semialdehyde 2,1-aminomutase: M911_03535.
4. 5-Aminolevulinate => Porphobilinogen. 2 5-Aminolevulinate <=> Porphobilinogen + 2 H2O (R00036, EC 4.2.1.24). Catalysed by porphobilinogen synthase: M911_00210.
5. Porphobilinogen => Hydroxymethylbilane. 4 Porphobilinogen + H2O <=> Hydroxymethylbilane + 4 Ammonia (R00084, EC 2.5.1.61). Catalysed by hydroxymethylbilane synthase: M911_00165.
6. Hydroxymethylbilane => Uroporphyrinogen III. Hydroxymethylbilane <=> Uroporphyrinogen III + H2O (R03165, EC 4.2.1.75). Catalysed by uroporphyrinogen-III synthase: M911_00160.
7. Uroporphyrinogen III => Coproporphyrinogen III. Uroporphyrinogen III <=> Coproporphyrinogen III + 4 CO2 (R03197, EC 4.1.1.37). Catalysed by uroporphyrinogen decarboxylase: M911_15540.
8. Coproporphyrinogen III => Protoporphyrinogen IX. Coproporphyrinogen III + Oxygen <=> Protoporphyrinogen IX + 2 CO2 + 2 H2O (R03220, EC 1.3.3.3). Catalysed by coproporphyrinogen III oxidase: M911_01075. Alternatively: Coproporphyrinogen III + 2 S-Adenosyl-L-methionine <=> Protoporphyrinogen IX + 2 CO2 + 2 L-Methionine + 2 5'-Deoxyadenosine (R06895, EC 1.3.98.3). Catalysed by oxygen-independent coproporphyrinogen III oxidase: M911_05900.
9. Protoporphyrinogen IX => Protoporphyrin. Protoporphyrinogen IX + 3 Oxygen <=> Protoporphyrin + 3 Hydrogen peroxide (R03222, EC 1.3.3.4). Catalysed by protoporphyrinogen/coproporphyrinogen III oxidase: M911_03075.
10. Protoporphyrin => Heme. Protoporphyrin + Fe2+ <=> Heme + 2 H+ (R00310, EC 4.98.1.1). Catalysed by protoporphyrin/coproporphyrin ferrochelatase: hemH (M911_09215).

[Reaction sequence 2]
1. L-Glutamyl-tRNA(Glu) => (S)-4-Amino-5-oxopentanoate. Reaction R04109 (M911_03405), as in step 2 of reaction sequence 1.
2. (S)-4-Amino-5-oxopentanoate => 5-Aminolevulinate. Reaction R02272 (M911_03535), as in step 3 of reaction sequence 1.
3. 5-Aminolevulinate => Porphobilinogen. Reaction R00036 (M911_00210), as in step 4 of reaction sequence 1.
4. Porphobilinogen => Hydroxymethylbilane. Reaction R00084 (M911_00165), as in step 5 of reaction sequence 1.
5. Hydroxymethylbilane => Uroporphyrinogen III. Reaction R03165 (M911_00160), as in step 6 of reaction sequence 1.
6. Uroporphyrinogen III => Precorrin 2. 2 S-Adenosyl-L-methionine + Uroporphyrinogen III <=> 2 S-Adenosyl-L-homocysteine + Precorrin 2 (R03194, EC 2.1.1.107). Catalysed by uroporphyrin-III C-methyltransferase / precorrin-2 dehydrogenase / sirohydrochlorin ferrochelatase: M911_06480; uroporphyrin-III C-methyltransferase: M911_00250; uroporphyrin-III C-methyltransferase: M911_00155.
7. Precorrin 2 => Sirohydrochlorin. Precorrin 2 + NAD+ <=> Sirohydrochlorin + NADH + H+ (R03947, EC 1.3.1.76). Catalysed by uroporphyrin-III C-methyltransferase / precorrin-2 dehydrogenase / sirohydrochlorin ferrochelatase: M911_06480.
8. Sirohydrochlorin => Siroheme. Siroheme + 2 H+ <=> Fe2+ + Sirohydrochlorin (R02864, EC 4.99.1.4). Catalysed by uroporphyrin-III C-methyltransferase / precorrin-2 dehydrogenase / sirohydrochlorin ferrochelatase: M911_06480.

[Reaction sequence 3 (genes listed for only part of it)]
1. Uroporphyrinogen III => Precorrin 2. Reaction R03194 (M911_06480, M911_00250, M911_00155), as in step 6 of reaction sequence 2.
2. Precorrin 2 => Sirohydrochlorin. Reaction R03947 (M911_06480), as in step 7 of reaction sequence 2.
3. Sirohydrochlorin => Cobalt-sirohydrochlorin. Reaction R05807.
4. Cobalt-sirohydrochlorin => Cobalt-factor III. Cobalt-sirohydrochlorin + S-Adenosyl-L-methionine <=> Cobalt-factor III + S-Adenosyl-L-homocysteine (R05808, EC 2.1.1.151). Catalysed by precorrin-2/cobalt-factor-2 C20-methyltransferase: M911_00290.
5. Cobalt-factor III => Cobalt-precorrin 4. S-Adenosyl-L-methionine + Cobalt-factor III + Reduced acceptor <=> S-Adenosyl-L-homocysteine + Cobalt-precorrin 4 + Acceptor (R11580, EC 2.1.1.272). Catalysed by precorrin-3B C17-methyltransferase / cobalt-factor III methyltransferase: M911_00285.
6. Cobalt-precorrin 4 => Cobalt-precorrin 5A. Reaction R05810.
7. Cobalt-precorrin 5A => Cobalt-precorrin 5B. Cobalt-precorrin 5A + H2O <=> Cobalt-precorrin 5B + Acetaldehyde (R07772, EC 3.7.1.12). Catalysed by cobalt-precorrin 5A hydrolase: M911_06945.
8. Cobalt-precorrin 5B => Cobalt-precorrin 6. Cobalt-precorrin 5B + S-Adenosyl-L-methionine <=> Cobalt-precorrin 6 + S-Adenosyl-L-homocysteine (R07773, EC 2.1.1.195). Catalysed by cobalt-precorrin-5B (C1)-methyltransferase: M911_00255.
9. Cobalt-precorrin 6 => Cobalt-dihydro-precorrin 6. Cobalt-precorrin 6 + NADH + H+ <=> Cobalt-dihydro-precorrin 6 + NAD+ (R05812, EC 1.3.1.106). Catalysed by precorrin-6A/cobalt-precorrin-6A reductase: M911_00280.
10. Cobalt-dihydro-precorrin 6 => Cobalt-precorrin 7. Cobalt-dihydro-precorrin 6 + S-Adenosyl-L-methionine <=> Cobalt-precorrin 7 + S-Adenosyl-L-homocysteine + CO2 (R07774, EC 2.1.1.196). Catalysed by precorrin-6B C5,15-methyltransferase / cobalt-precorrin-6B C5,C15-methyltransferase: M911_00275.
11. Cobalt-precorrin 7 => Cobalt-precorrin 8. Cobalt-precorrin 7 + S-Adenosyl-L-methionine <=> Cobalt-precorrin 8 + S-Adenosyl-L-homocysteine (R07775, EC 2.1.1.289). Catalysed by precorrin-6B C5,15-methyltransferase / cobalt-precorrin-6B C5,C15-methyltransferase: M911_00275.
12. Cobalt-precorrin 8 <=> Cobyrinate (R05814, EC 5.4.99.60). Catalysed by precorrin-8X/cobalt-precorrin-8 methylmutase: cobH (M911_00295).
13. Cobyrinate => Cob(II)yrinate a,c diamide. Cobyrinate + 2 L-Glutamine + 2 ATP + 2 H2O <=> Cob(II)yrinate a,c diamide + 2 L-Glutamate + 2 ADP + 2 Orthophosphate (R05815, EC 6.3.5.11). Catalysed by cobyrinic acid a,c-diamide synthase: M911_11135.

[Reaction sequence 4 (genes listed for only part of it)]
1. Cob(II)yrinate a,c diamide => Adenosyl cobyrinate a,c diamide. Reaction R12184.
2. Adenosyl cobyrinate a,c diamide => Adenosyl cobyrinate hexaamide. Adenosyl cobyrinate a,c diamide + 4 L-Glutamine + 4 ATP + 4 H2O <=> Adenosyl cobyrinate hexaamide + 4 L-Glutamate + 4 Orthophosphate + 4 ADP (R05225, EC 6.3.5.10). Catalysed by adenosylcobyric acid synthase: M911_01040, M911_01045, M911_11120.
3. Adenosyl cobyrinate hexaamide => Adenosyl cobinamide. ATP + Adenosyl cobyrinate hexaamide + (R)-1-Aminopropan-2-ol <=> ADP + Orthophosphate + Adenosyl cobinamide (R07302, EC 6.3.1.10). Catalysed by adenosylcobinamide-phosphate synthase: M911_11130.
4. Adenosyl cobinamide => Adenosyl cobinamide phosphate. Adenosyl cobinamide + ATP <=> Adenosyl cobinamide phosphate + ADP (R05221, EC 2.7.1.156). Catalysed by adenosylcobinamide kinase / adenosylcobinamide-phosphate guanylyltransferase: M911_11115. Alternatively: Adenosyl cobinamide + GTP <=> Adenosyl cobinamide phosphate + GDP (R06558, EC 2.7.1.156). Catalysed by adenosylcobinamide kinase / adenosylcobinamide-phosphate guanylyltransferase: M911_11115.
Alternative to steps 3-4: Adenosyl cobyrinate hexaamide => Adenosyl cobinamide phosphate. Adenosyl cobyrinate hexaamide + D-1-Aminopropan-2-ol O-phosphate + ATP <=> Adenosyl cobinamide phosphate + ADP + Orthophosphate (R06529, EC 6.3.1.10). Catalysed by adenosylcobinamide-phosphate synthase: M911_11130.
5. Adenosyl cobinamide phosphate => Adenosine-GDP-cobinamide. Adenosyl cobinamide phosphate + GTP <=> Adenosine-GDP-cobinamide + Diphosphate (R05222, EC 2.7.7.62). Catalysed by adenosylcobinamide kinase / adenosylcobinamide-phosphate guanylyltransferase: M911_11115.
6. New starting compound: Dimethylbenzimidazole => N1-(5-Phospho-alpha-D-ribosyl)-5,6-dimethylbenzimidazole. Nicotinate D-ribonucleotide + Dimethylbenzimidazole <=> Nicotinate + N1-(5-Phospho-alpha-D-ribosyl)-5,6-dimethylbenzimidazole + H+ (R04148, EC 2.4.2.21). Catalysed by nicotinate-nucleotide--dimethylbenzimidazole phosphoribosyltransferase: M911_11110.
7. N1-(5-Phospho-alpha-D-ribosyl)-5,6-dimethylbenzimidazole => alpha-Ribazole. N1-(5-Phospho-alpha-D-ribosyl)-5,6-dimethylbenzimidazole + H2O <=> alpha-Ribazole + Orthophosphate (R04594, EC 3.1.3.73). Catalysed by alpha-ribazole phosphatase: M911_07600, M911_11105.
8. Adenosine-GDP-cobinamide + alpha-Ribazole => Cobamide coenzyme. Cobamide coenzyme + GMP <=> Adenosine-GDP-cobinamide + alpha-Ribazole (R05223, EC 2.7.8.26). Catalysed by adenosylcobinamide-GDP ribazoletransferase: M911_11100.

[Reaction sequence 5 (genes listed for only part of it)]
1. L-Glutamyl-tRNA(Glu) => (S)-4-Amino-5-oxopentanoate. Reaction R04109 (M911_03405), as in step 2 of reaction sequence 1.
2. (S)-4-Amino-5-oxopentanoate => 5-Aminolevulinate. Reaction R02272 (M911_03535), as in step 3 of reaction sequence 1.
3. 5-Aminolevulinate => Porphobilinogen. Reaction R00036 (M911_00210), as in step 4 of reaction sequence 1.
4. Porphobilinogen => Hydroxymethylbilane. Reaction R00084 (M911_00165), as in step 5 of reaction sequence 1.
5. Hydroxymethylbilane => Uroporphyrinogen III. Reaction R03165 (M911_00160), as in step 6 of reaction sequence 1.
6. Uroporphyrinogen III => Coproporphyrinogen III. Reaction R03197 (M911_15540), as in step 7 of reaction sequence 1.
7. Coproporphyrinogen III => Coproporphyrin III. Coproporphyrinogen III + 3 Oxygen <=> Coproporphyrin III + 3 Hydrogen peroxide (R04178, EC 1.3.3.15). Catalysed by protoporphyrinogen/coproporphyrinogen III oxidase: M911_03075.
8. Coproporphyrin III => Fe-coproporphyrin III. Fe-coproporphyrin III + 2 H+ <=> Coproporphyrin III + Fe2+ (R11329, EC 4.99.1.9). Catalysed by protoporphyrin/coproporphyrin ferrochelatase: hemH.
9. Fe-coproporphyrin III => Heme. Reaction R11522.

[Reaction sequence 6 (genes listed for only part of it)]
1. Uroporphyrinogen III => Precorrin 2. Reaction R03194 (M911_06480, M911_00250, M911_00155), as in step 6 of reaction sequence 2.
2. Precorrin 2 => Precorrin 3A. S-Adenosyl-L-methionine + Precorrin 2 <=> S-Adenosyl-L-homocysteine + Precorrin 3A + H+ (R03948, EC 2.1.1.130). Catalysed by precorrin-2/cobalt-factor-2 C20-methyltransferase: M911_00290.
3. Precorrin 3A => Precorrin 3B. Reaction R05217.
4. Precorrin 3B => Precorrin 4. S-Adenosyl-L-methionine + Precorrin 3B <=> S-Adenosyl-L-homocysteine + Precorrin 4 (R05180, EC 2.1.1.131). Catalysed by precorrin-3B C17-methyltransferase / cobalt-factor III methyltransferase: M911_00285.
5. Precorrin 4 => Precorrin 5. Reaction R05181.
6. Precorrin 5 => Precorrin 6X. Reaction R05219.
7. Precorrin 6X => Precorrin 6Y. Precorrin 6Y + NADP+ <=> Precorrin 6X + NADPH + H+ (R05150, EC 1.3.1.54). Catalysed by precorrin-6A/cobalt-precorrin-6A reductase: M911_00280.
8. Precorrin 6Y => Precorrin 8X. 2 S-Adenosyl-L-methionine + Precorrin 6Y <=> 2 S-Adenosyl-L-homocysteine + Precorrin 8X + CO2 (R05149, EC 2.1.1.132). Catalysed by precorrin-6B C5,15-methyltransferase / cobalt-precorrin-6B C5,C15-methyltransferase: M911_00275.
9. Precorrin 8X <=> Hydrogenobyrinate (R05177, EC 5.4.99.61). Catalysed by precorrin-8X/cobalt-precorrin-8 methylmutase: cobH.
10. Hydrogenobyrinate => Hydrogenobyrinate a,c diamide. Hydrogenobyrinate + 2 L-Glutamine + 2 ATP + 2 H2O <=> Hydrogenobyrinate a,c diamide + 2 Orthophosphate + 2 L-Glutamate + 2 ADP (R05224, EC 6.3.5.9). Catalysed by cobyrinic acid a,c-diamide synthase: M911_11135.
11. Hydrogenobyrinate a,c diamide => Cob(II)yrinate a,c diamide. Hydrogenobyrinate a,c diamide + Cobalt ion + ATP + H2O <=> Cob(II)yrinate a,c diamide + Orthophosphate + ADP + H+ (R05227, EC 6.6.1.2). Catalysed by cobaltochelatase CobN: M911_12940.

[Further reactions]
Uroporphyrinogen I => Coproporphyrinogen I. Uroporphyrinogen I <=> Coproporphyrinogen I + 4 CO2 (R04972, EC 4.1.1.37). Catalysed by uroporphyrinogen decarboxylase: M911_15540.
Protoporphyrin => Magnesium protoporphyrin. ATP + Protoporphyrin + Magnesium cation + H2O <=> ADP + Orthophosphate + Magnesium protoporphyrin + 2 H+ (R03877, EC 6.6.1.1). Catalysed by magnesium chelatase subunit H: bchH (M911_06390); magnesium chelatase subunit D: bchD (M911_10395); magnesium chelatase subunit I: M911_10400, M911_12945.
Magnesium protoporphyrin => Magnesium protoporphyrin monomethyl ester. S-Adenosyl-L-methionine + Magnesium protoporphyrin <=> S-Adenosyl-L-homocysteine + Magnesium protoporphyrin monomethyl ester (R04237, EC 2.1.1.11). Catalysed by magnesium-protoporphyrin O-methyltransferase: M911_08220.
Chlorophyllide => Chlorophyll a. Chlorophyllide + Phytyl diphosphate <=> Chlorophyll a + Diphosphate (R06284, EC 2.5.1.62). Catalysed by chlorophyll/bacteriochlorophyll a synthase: M911_08250.
Chlorophyllide => 3-Vinylbacteriochlorophyllide a. Chlorophyllide + 2 Reduced ferredoxin + ATP + H2O + 2 H+ <=> 3-Vinylbacteriochlorophyllide a + 2 Oxidized ferredoxin + ADP + Orthophosphate (R09053, EC 1.3.7.15). Catalysed by 3,8-divinyl chlorophyllide a/chlorophyllide a reductase subunit X: M911_10350; 3,8-divinyl chlorophyllide a/chlorophyllide a reductase subunit Y: M911_10345; 3,8-divinyl chlorophyllide a/chlorophyllide a reductase subunit Z: M911_10340.
3-Vinylbacteriochlorophyllide a => 3-Hydroxyethylbacteriochlorophyllide a. 3-Vinylbacteriochlorophyllide a + H2O <=> 3-Hydroxyethylbacteriochlorophyllide a (R09054, EC 4.2.1.165). Catalysed by 3-vinyl bacteriochlorophyllide hydratase: M911_08235.
3-Hydroxyethylbacteriochlorophyllide a => Bacteriochlorophyllide a. 3-Hydroxyethylbacteriochlorophyllide a + NAD+ <=> Bacteriochlorophyllide a + NADH + H+ (R09055, EC 1.1.1.396). Catalysed by bacteriochlorophyllide a dehydrogenase: M911_10355.
Bacteriochlorophyllide b => Geranylgeranyl bacteriochlorophyllide b. Bacteriochlorophyllide b + Geranylgeranyl diphosphate <=> Geranylgeranyl bacteriochlorophyllide b + Diphosphate (R11517, EC 2.5.1.133). Catalysed by chlorophyll/bacteriochlorophyll a synthase: M911_08250.
Geranylgeranyl bacteriochlorophyllide b => Bacteriochlorophyll b. Geranylgeranyl bacteriochlorophyllide b + 3 NADPH + 3 H+ <=> Bacteriochlorophyll b + 3 NADP+ (R11518, EC 1.3.1.111). Catalysed by geranylgeranyl diphosphate/geranylgeranyl-bacteriochlorophyllide a reductase: M911_08255.
Bacteriochlorophyllide a => Geranylgeranyl bacteriochlorophyllide a. Geranylgeranyl diphosphate + Bacteriochlorophyllide a <=> Geranylgeranyl bacteriochlorophyllide a + Diphosphate (R11514, EC 2.5.1.133). Catalysed by chlorophyll/bacteriochlorophyll a synthase: M911_08250.
Geranylgeranyl bacteriochlorophyllide a => Bacteriochlorophyll a. Bacteriochlorophyll a + 3 NADP+ <=> Geranylgeranyl bacteriochlorophyllide a + 3 NADPH + 3 H+ (R11226, EC 1.3.1.111). Catalysed by geranylgeranyl diphosphate/geranylgeranyl-bacteriochlorophyllide a reductase: M911_08255.
Chlorophyllide => 3-Hydroxyethylchlorophyllide a. Chlorophyllide + H2O <=> 3-Hydroxyethylchlorophyllide a (R09059, EC 4.2.1.165). Catalysed by 3-vinyl bacteriochlorophyllide hydratase: M911_08235.
3-Hydroxyethylchlorophyllide a => 3-Hydroxyethylbacteriochlorophyllide a. 3-Hydroxyethylchlorophyllide a + 2 Reduced ferredoxin + ATP + H2O + 2 H+ <=> 3-Hydroxyethylbacteriochlorophyllide a + 2 Oxidized ferredoxin + ADP + Orthophosphate (R09060, EC 1.3.7.15). Catalysed by 3,8-divinyl chlorophyllide a/chlorophyllide a reductase subunit X: M911_10350; 3,8-divinyl chlorophyllide a/chlorophyllide a reductase subunit Y: M911_10345; 3,8-divinyl chlorophyllide a/chlorophyllide a reductase subunit Z: M911_10340.
Chlorophyllide b => Chlorophyll b. Chlorophyllide b + Phytyl diphosphate <=> Chlorophyll b + Diphosphate (R09067, EC 2.5.1.62). Catalysed by chlorophyll/bacteriochlorophyll a synthase: M911_08250.
Protochlorophyllide => Chlorophyllide. Chlorophyllide + Oxidized ferredoxin + 2 ADP + 2 Orthophosphate <=> Protochlorophyllide + Reduced ferredoxin + 2 ATP + 2 H2O (R06282, EC 1.3.7.7). Catalysed by light-independent protochlorophyllide reductase subunit L: chlL (M911_11045); light-independent protochlorophyllide reductase subunit N: M911_08230; light-independent protochlorophyllide reductase subunit B: M911_08225.
13(1)-Oxo-magnesium-protoporphyrin IX 13-monomethyl ester => Divinylprotochlorophyllide. 13(1)-Oxo-magnesium-protoporphyrin IX 13-monomethyl ester + S-Adenosyl-L-methionine <=> Divinylprotochlorophyllide + 5'-Deoxyadenosine + L-Methionine (R06270, EC 1.21.98.3). Catalysed by anaerobic magnesium-protoporphyrin IX monomethyl ester cyclase: M911_01050.
13(1)-Hydroxy-magnesium-protoporphyrin IX 13-monomethyl ester => 13(1)-Oxo-magnesium-protoporphyrin IX 13-monomethyl ester. 13(1)-Hydroxy-magnesium-protoporphyrin IX 13-monomethyl ester + S-Adenosyl-L-methionine <=> 13(1)-Oxo-magnesium-protoporphyrin IX 13-monomethyl ester + 5'-Deoxyadenosine + L-Methionine (R06269, EC 1.21.98.3). Catalysed by anaerobic magnesium-protoporphyrin IX monomethyl ester cyclase: M911_01050.
Magnesium protoporphyrin monomethyl ester => 13(1)-Hydroxy-magnesium-protoporphyrin IX 13-monomethyl ester. Magnesium protoporphyrin monomethyl ester + S-Adenosyl-L-methionine + H2O <=> 13(1)-Hydroxy-magnesium-protoporphyrin IX 13-monomethyl ester + 5'-Deoxyadenosine + L-Methionine (R06268, EC 1.21.98.3). Catalysed by anaerobic magnesium-protoporphyrin IX monomethyl ester cyclase: M911_01050.
Fe2+ => Fe3+. Oxygen + 4 Fe2+ + 4 H+ <=> 4 Fe3+ + 2 H2O (R00078, EC 1.16.3.1). Catalysed by bacterioferritin: M911_13265.

This pathway is Porphyrin metabolism - Ectothiorhodospira haloalkaliphila.
KEGG pathway hhc00860
Class: Metabolism > Metabolism of cofactors and vitamins

[Modules complete in this genome]
Heme biosynthesis, plants and bacteria, glutamate => heme (M00121)
Siroheme biosynthesis, glutamyl-tRNA => siroheme (M00846)
